One subsystem of EMBL GEMs Williamsia sterculiae CPCC 203464, a genome-scale metabolic model of Williamsia sterculiae CPCC 203464: 3 reactions and 5 genes.
The model file names no subsystems; reactions are grouped by the subsystem or pathway that their identifiers have in BiGG, VMH, KEGG or MetaCyc, so a group may be only a fragment of its pathway.

1. L-alanine dehydrogenase, EC 1.4.1.1
   L-Alanine + H2O + NAD+ → H+ + NADH + Ammonium + Pyruvate  (cytosol)
   Genes: WP_076478155.1

2. Pyridoxal-5-phosphate synthase
   Glyceraldehyde 3-phosphate + L-Glutamine + Alpha-D-Ribose 5-phosphate → L-Glutamate + H+ + 3 H2O + Phosphate + Pyridoxal 5'-phosphate  (cytosol)
   Genes: WP_076477689.1 and WP_076477699.1

3. Ornithine transacetylase, EC 2.3.1.35
   N2-Acetyl-L-ornithine + L-Glutamate ⇌ N-Acetyl-L-glutamate + Ornithine  (cytosol)
   Genes: WP_076477065.1 or WP_076482967.1

Subsystem: Amino Acid Metabolism